EMBL GEMs Treponema porcinum ATCC BAA 908: Starch metabolism
Organism: Treponema porcinum ATCC BAA 908
3 reactions and 2 genes.
The model file names no subsystems; reactions are grouped by the subsystem or pathway that their identifiers have in BiGG, VMH, KEGG or MetaCyc, so a group may be only a fragment of its pathway.

reaction | equation | compartment | EC | gene rule | PMID
Starch hydrolysis by alpha-1,4-amylase and alpha-1,6 pullulanase | 499 H2O + Starch n=1200 repeat units (300 repeat units amylose, 900 repeat units amylopectin, corresponds to potatoe starch) -> 100 D-Glucose + 100 Maltose + 300 Maltotriose | extracellular space | - | pulA [WP_078932007_1] and B5D55_RS10825 [WP_078934028_1] | -
Amylose hydrolysis by alpha-1,4-amylase | 199 H2O + Amylose (n=300 repeat units, alpha-1,4-glc) -> 100 D-Glucose + 100 Maltose | extracellular space | - | B5D55_RS10825 [WP_078934028_1] | -
Pullulane hydrolysis by alpha-1,6 pullulanase and ? | 399 H2O + Pullulan (n=1200 repeat units, alpha-1,4 and alph-1,6 bounds) -> 400 Maltotriose | extracellular space | - | pulA [WP_078932007_1] | -